Organism: Pedobacter nutrimenti. Proteins placed by automatic annotation (unreviewed entries).

Sub-pathway: CMP-3-deoxy-D-manno-octulosonate from 3-deoxy-D-manno-octulosonate and CTP
Step 1 of 1: 3-deoxy-manno-octulosonate cytidylyltransferase (EC 2.7.7.38). Genes: kdsB (B0O44_105258, A0A318UIH0)
  3-deoxy-alpha-D-manno-oct-2-ulosonate + CTP = CMP-3-deoxy-beta-D-manno-octulosonate + diphosphate [RHEA:23448]

Pathway: CMP-3-deoxy-D-manno-octulosonate biosynthesis (nucleotide-sugar biosynthesis) in Pedobacter nutrimenti.
